Regulon: GSVIVG01009273001 targets (part 3 of 4)
Species: Vitis vinifera
Database: PlantRegMap
Method: promoter scan with the factor's binding motif, no further support

Genes with the motif in their promoter, continued:
GSVIVG01020677001, GSVIVG01020678001, GSVIVG01020679001, GSVIVG01020690001, GSVIVG01020691001, GSVIVG01020692001, GSVIVG01020699001, GSVIVG01020700001, GSVIVG01020701001, GSVIVG01020703001, GSVIVG01020713001, GSVIVG01020731001, GSVIVG01020732001, GSVIVG01020741001, GSVIVG01020749001, GSVIVG01020752001, GSVIVG01020758001, GSVIVG01020764001, GSVIVG01020766001, GSVIVG01020781001, GSVIVG01020785001, GSVIVG01020786001, GSVIVG01020788001, GSVIVG01020791001, GSVIVG01020792001,
GSVIVG01020794001, GSVIVG01020797001, GSVIVG01020800001, GSVIVG01020802001, GSVIVG01020812001, GSVIVG01020826001, GSVIVG01020828001, GSVIVG01020834001, GSVIVG01020836001, GSVIVG01020842001, GSVIVG01020848001, GSVIVG01020852001, GSVIVG01020853001, GSVIVG01020854001, GSVIVG01020860001, GSVIVG01020864001, GSVIVG01020870001, GSVIVG01020873001, GSVIVG01020875001, GSVIVG01020876001, GSVIVG01020886001, GSVIVG01020909001, GSVIVG01020921001, GSVIVG01020922001, GSVIVG01020928001,
GSVIVG01020935001, GSVIVG01020947001, GSVIVG01020986001, GSVIVG01020988001, GSVIVG01020990001, GSVIVG01020999001, GSVIVG01021001001, GSVIVG01021005001, GSVIVG01021019001, GSVIVG01021031001, GSVIVG01021032001, GSVIVG01021035001, GSVIVG01021050001, GSVIVG01021053001, GSVIVG01021058001, GSVIVG01021061001, GSVIVG01021069001, GSVIVG01021072001, GSVIVG01021074001, GSVIVG01021078001, GSVIVG01021083001, GSVIVG01021087001, GSVIVG01021091001, GSVIVG01021092001, GSVIVG01021096001,
GSVIVG01021098001, GSVIVG01021099001, GSVIVG01021101001, GSVIVG01021107001, GSVIVG01021108001, GSVIVG01021111001, GSVIVG01021119001, GSVIVG01021122001, GSVIVG01021124001, GSVIVG01021128001, GSVIVG01021137001, GSVIVG01021145001, GSVIVG01021151001, GSVIVG01021152001, GSVIVG01021154001, GSVIVG01021161001, GSVIVG01021163001, GSVIVG01021182001, GSVIVG01021200001, GSVIVG01021208001, GSVIVG01021211001, GSVIVG01021213001, GSVIVG01021218001, GSVIVG01021225001, GSVIVG01021226001,
GSVIVG01021231001, GSVIVG01021233001, GSVIVG01021235001, GSVIVG01021237001, GSVIVG01021240001, GSVIVG01021241001, GSVIVG01021248001, GSVIVG01021253001, GSVIVG01021261001, GSVIVG01021264001, GSVIVG01021266001, GSVIVG01021267001, GSVIVG01021270001, GSVIVG01021272001, GSVIVG01021275001, GSVIVG01021276001, GSVIVG01021292001, GSVIVG01021300001, GSVIVG01021302001, GSVIVG01021316001, GSVIVG01021317001, GSVIVG01021333001, GSVIVG01021339001, GSVIVG01021354001, GSVIVG01021365001,
GSVIVG01021379001, GSVIVG01021381001, GSVIVG01021382001, GSVIVG01021385001, GSVIVG01021388001, GSVIVG01021389001, GSVIVG01021396001, GSVIVG01021401001, GSVIVG01021403001, GSVIVG01021415001, GSVIVG01021425001, GSVIVG01021426001, GSVIVG01021428001, GSVIVG01021429001, GSVIVG01021434001, GSVIVG01021436001, GSVIVG01021437001, GSVIVG01021443001, GSVIVG01021449001, GSVIVG01021451001, GSVIVG01021462001, GSVIVG01021464001, GSVIVG01021474001, GSVIVG01021502001, GSVIVG01021507001,
GSVIVG01021512001, GSVIVG01021514001, GSVIVG01021516001, GSVIVG01021519001, GSVIVG01021526001, GSVIVG01021527001, GSVIVG01021529001, GSVIVG01021530001, GSVIVG01021533001, GSVIVG01021553001, GSVIVG01021560001, GSVIVG01021566001, GSVIVG01021582001, GSVIVG01021587001, GSVIVG01021589001, GSVIVG01021613001, GSVIVG01021625001, GSVIVG01021627001, GSVIVG01021628001, GSVIVG01021644001, GSVIVG01021653001, GSVIVG01021670001, GSVIVG01021727001, GSVIVG01021728001, GSVIVG01021729001,
GSVIVG01021741001, GSVIVG01021747001, GSVIVG01021754001, GSVIVG01021756001, GSVIVG01021765001, GSVIVG01021772001, GSVIVG01021777001, GSVIVG01021787001, GSVIVG01021790001, GSVIVG01021794001, GSVIVG01021797001, GSVIVG01021823001, GSVIVG01021825001, GSVIVG01021827001, GSVIVG01021829001, GSVIVG01021831001, GSVIVG01021832001, GSVIVG01021834001, GSVIVG01021836001, GSVIVG01021840001, GSVIVG01021842001, GSVIVG01021847001, GSVIVG01021854001, GSVIVG01021860001, GSVIVG01021873001,
GSVIVG01021878001, GSVIVG01021889001, GSVIVG01021897001, GSVIVG01021908001, GSVIVG01021910001, GSVIVG01021911001, GSVIVG01021945001, GSVIVG01021955001, GSVIVG01021960001, GSVIVG01021967001, GSVIVG01021968001, GSVIVG01021970001, GSVIVG01021971001, GSVIVG01021973001, GSVIVG01021992001, GSVIVG01022002001, GSVIVG01022004001, GSVIVG01022014001, GSVIVG01022018001, GSVIVG01022020001, GSVIVG01022021001, GSVIVG01022024001, GSVIVG01022030001, GSVIVG01022033001, GSVIVG01022036001,
GSVIVG01022039001, GSVIVG01022054001, GSVIVG01022059001, GSVIVG01022064001, GSVIVG01022067001, GSVIVG01022068001, GSVIVG01022076001, GSVIVG01022081001, GSVIVG01022083001, GSVIVG01022097001, GSVIVG01022098001, GSVIVG01022100001, GSVIVG01022113001, GSVIVG01022114001, GSVIVG01022118001, GSVIVG01022126001, GSVIVG01022128001, GSVIVG01022135001, GSVIVG01022141001, GSVIVG01022145001, GSVIVG01022146001, GSVIVG01022147001, GSVIVG01022155001, GSVIVG01022158001, GSVIVG01022162001,
GSVIVG01022180001, GSVIVG01022186001, GSVIVG01022189001, GSVIVG01022199001, GSVIVG01022202001, GSVIVG01022208001, GSVIVG01022212001, GSVIVG01022213001, GSVIVG01022216001, GSVIVG01022217001, GSVIVG01022229001, GSVIVG01022232001, GSVIVG01022250001, GSVIVG01022255001, GSVIVG01022259001, GSVIVG01022260001, GSVIVG01022261001, GSVIVG01022266001, GSVIVG01022269001, GSVIVG01022277001, GSVIVG01022282001, GSVIVG01022283001, GSVIVG01022285001, GSVIVG01022286001, GSVIVG01022302001,
GSVIVG01022317001, GSVIVG01022322001, GSVIVG01022323001, GSVIVG01022327001, GSVIVG01022341001, GSVIVG01022345001, GSVIVG01022354001, GSVIVG01022367001, GSVIVG01022368001, GSVIVG01022375001, GSVIVG01022378001, GSVIVG01022381001, GSVIVG01022392001, GSVIVG01022401001, GSVIVG01022404001, GSVIVG01022410001, GSVIVG01022411001, GSVIVG01022414001, GSVIVG01022423001, GSVIVG01022424001, GSVIVG01022425001, GSVIVG01022434001, GSVIVG01022445001, GSVIVG01022468001, GSVIVG01022474001,
GSVIVG01022479001, GSVIVG01022480001, GSVIVG01022483001, GSVIVG01022489001, GSVIVG01022498001, GSVIVG01022524001, GSVIVG01022545001, GSVIVG01022547001, GSVIVG01022548001, GSVIVG01022563001, GSVIVG01022577001, GSVIVG01022581001, GSVIVG01022598001, GSVIVG01022599001, GSVIVG01022601001, GSVIVG01022610001, GSVIVG01022616001, GSVIVG01022645001, GSVIVG01022652001, GSVIVG01022669001, GSVIVG01022677001, GSVIVG01022683001, GSVIVG01022685001, GSVIVG01022770001, GSVIVG01022784001,
GSVIVG01022790001, GSVIVG01022794001, GSVIVG01022798001, GSVIVG01022799001, GSVIVG01022815001, GSVIVG01022844001, GSVIVG01022851001, GSVIVG01022864001, GSVIVG01022866001, GSVIVG01022868001, GSVIVG01022879001, GSVIVG01022881001, GSVIVG01022896001, GSVIVG01022910001, GSVIVG01022915001, GSVIVG01022918001, GSVIVG01022920001, GSVIVG01022924001, GSVIVG01022960001, GSVIVG01022968001, GSVIVG01022970001, GSVIVG01022984001, GSVIVG01022992001, GSVIVG01022993001, GSVIVG01022999001,
GSVIVG01023003001, GSVIVG01023012001, GSVIVG01023023001, GSVIVG01023024001, GSVIVG01023028001, GSVIVG01023032001, GSVIVG01023034001, GSVIVG01023036001, GSVIVG01023046001, GSVIVG01023052001, GSVIVG01023068001, GSVIVG01023069001, GSVIVG01023075001, GSVIVG01023093001, GSVIVG01023097001, GSVIVG01023108001, GSVIVG01023121001, GSVIVG01023129001, GSVIVG01023130001, GSVIVG01023142001, GSVIVG01023144001, GSVIVG01023145001, GSVIVG01023156001, GSVIVG01023159001, GSVIVG01023161001,
GSVIVG01023168001, GSVIVG01023193001, GSVIVG01023202001, GSVIVG01023204001, GSVIVG01023207001, GSVIVG01023219001, GSVIVG01023220001, GSVIVG01023224001, GSVIVG01023226001, GSVIVG01023230001, GSVIVG01023231001, GSVIVG01023235001, GSVIVG01023238001, GSVIVG01023259001, GSVIVG01023260001, GSVIVG01023263001, GSVIVG01023264001, GSVIVG01023266001, GSVIVG01023269001, GSVIVG01023274001, GSVIVG01023277001, GSVIVG01023291001, GSVIVG01023304001, GSVIVG01023312001, GSVIVG01023324001,
GSVIVG01023327001, GSVIVG01023343001, GSVIVG01023363001, GSVIVG01023378001, GSVIVG01023379001, GSVIVG01023393001, GSVIVG01023401001, GSVIVG01023432001, GSVIVG01023441001, GSVIVG01023451001, GSVIVG01023461001, GSVIVG01023498001, GSVIVG01023504001, GSVIVG01023507001, GSVIVG01023519001, GSVIVG01023521001, GSVIVG01023528001, GSVIVG01023549001, GSVIVG01023560001, GSVIVG01023570001, GSVIVG01023583001, GSVIVG01023585001, GSVIVG01023595001, GSVIVG01023597001, GSVIVG01023598001,
GSVIVG01023602001, GSVIVG01023609001, GSVIVG01023620001, GSVIVG01023622001, GSVIVG01023638001, GSVIVG01023643001, GSVIVG01023651001, GSVIVG01023660001, GSVIVG01023678001, GSVIVG01023681001, GSVIVG01023687001, GSVIVG01023689001, GSVIVG01023691001, GSVIVG01023703001, GSVIVG01023706001, GSVIVG01023710001, GSVIVG01023713001, GSVIVG01023720001, GSVIVG01023732001, GSVIVG01023740001, GSVIVG01023743001, GSVIVG01023749001, GSVIVG01023783001, GSVIVG01023785001, GSVIVG01023797001,
GSVIVG01023805001, GSVIVG01023807001, GSVIVG01023815001, GSVIVG01023816001, GSVIVG01023818001, GSVIVG01023822001, GSVIVG01023824001, GSVIVG01023828001, GSVIVG01023829001, GSVIVG01023831001, GSVIVG01023832001, GSVIVG01023835001, GSVIVG01023836001, GSVIVG01023847001, GSVIVG01023848001, GSVIVG01023850001, GSVIVG01023852001, GSVIVG01023854001, GSVIVG01023856001, GSVIVG01023857001, GSVIVG01023863001, GSVIVG01023865001, GSVIVG01023867001, GSVIVG01023875001, GSVIVG01023877001,
GSVIVG01023883001, GSVIVG01023886001, GSVIVG01023891001, GSVIVG01023897001, GSVIVG01023903001, GSVIVG01023904001, GSVIVG01023905001, GSVIVG01023918001, GSVIVG01023924001, GSVIVG01023932001, GSVIVG01023935001, GSVIVG01023939001, GSVIVG01023953001, GSVIVG01023956001, GSVIVG01023964001, GSVIVG01023965001, GSVIVG01023966001, GSVIVG01023969001, GSVIVG01023972001, GSVIVG01023973001, GSVIVG01023978001, GSVIVG01023991001, GSVIVG01023999001, GSVIVG01024006001, GSVIVG01024010001,
GSVIVG01024018001, GSVIVG01024022001, GSVIVG01024023001, GSVIVG01024029001, GSVIVG01024031001, GSVIVG01024033001, GSVIVG01024034001, GSVIVG01024036001, GSVIVG01024037001, GSVIVG01024038001, GSVIVG01024050001, GSVIVG01024053001, GSVIVG01024056001, GSVIVG01024062001, GSVIVG01024075001, GSVIVG01024086001, GSVIVG01024096001, GSVIVG01024097001, GSVIVG01024100001, GSVIVG01024101001, GSVIVG01024104001, GSVIVG01024107001, GSVIVG01024116001, GSVIVG01024117001, GSVIVG01024139001,
GSVIVG01024146001, GSVIVG01024165001, GSVIVG01024167001, GSVIVG01024169001, GSVIVG01024170001, GSVIVG01024172001, GSVIVG01024179001, GSVIVG01024181001, GSVIVG01024190001, GSVIVG01024195001, GSVIVG01024200001, GSVIVG01024202001, GSVIVG01024203001, GSVIVG01024207001, GSVIVG01024210001, GSVIVG01024233001, GSVIVG01024235001, GSVIVG01024239001, GSVIVG01024240001, GSVIVG01024246001, GSVIVG01024252001, GSVIVG01024253001, GSVIVG01024255001, GSVIVG01024257001, GSVIVG01024259001,
GSVIVG01024260001, GSVIVG01024263001, GSVIVG01024264001, GSVIVG01024265001, GSVIVG01024269001, GSVIVG01024278001, GSVIVG01024279001, GSVIVG01024282001, GSVIVG01024285001, GSVIVG01024286001, GSVIVG01024287001, GSVIVG01024292001, GSVIVG01024293001, GSVIVG01024294001, GSVIVG01024295001, GSVIVG01024299001, GSVIVG01024303001, GSVIVG01024305001, GSVIVG01024315001, GSVIVG01024323001, GSVIVG01024336001, GSVIVG01024337001, GSVIVG01024339001, GSVIVG01024346001, GSVIVG01024351001,
GSVIVG01024353001, GSVIVG01024359001, GSVIVG01024370001, GSVIVG01024374001, GSVIVG01024376001, GSVIVG01024377001, GSVIVG01024383001, GSVIVG01024388001, GSVIVG01024393001, GSVIVG01024400001, GSVIVG01024409001, GSVIVG01024410001, GSVIVG01024412001, GSVIVG01024414001, GSVIVG01024417001, GSVIVG01024418001, GSVIVG01024419001, GSVIVG01024427001, GSVIVG01024429001, GSVIVG01024440001, GSVIVG01024445001, GSVIVG01024453001, GSVIVG01024475001, GSVIVG01024480001, GSVIVG01024481001,
GSVIVG01024485001, GSVIVG01024513001, GSVIVG01024514001, GSVIVG01024519001, GSVIVG01024526001, GSVIVG01024527001, GSVIVG01024530001, GSVIVG01024531001, GSVIVG01024537001, GSVIVG01024554001, GSVIVG01024563001, GSVIVG01024574001, GSVIVG01024575001, GSVIVG01024576001, GSVIVG01024577001, GSVIVG01024580001, GSVIVG01024582001, GSVIVG01024592001, GSVIVG01024606001, GSVIVG01024613001, GSVIVG01024622001, GSVIVG01024625001, GSVIVG01024640001, GSVIVG01024648001, GSVIVG01024661001,
GSVIVG01024662001, GSVIVG01024666001, GSVIVG01024667001, GSVIVG01024678001, GSVIVG01024679001, GSVIVG01024681001, GSVIVG01024682001, GSVIVG01024696001, GSVIVG01024698001, GSVIVG01024702001, GSVIVG01024715001, GSVIVG01024721001, GSVIVG01024722001, GSVIVG01024723001, GSVIVG01024729001, GSVIVG01024736001, GSVIVG01024739001, GSVIVG01024741001, GSVIVG01024748001, GSVIVG01024767001, GSVIVG01024788001, GSVIVG01024794001, GSVIVG01024802001, GSVIVG01024805001, GSVIVG01024808001,
GSVIVG01024812001, GSVIVG01024817001, GSVIVG01024820001, GSVIVG01024823001, GSVIVG01024829001, GSVIVG01024832001, GSVIVG01024833001, GSVIVG01024838001, GSVIVG01024839001, GSVIVG01024860001, GSVIVG01024867001, GSVIVG01024883001, GSVIVG01024890001, GSVIVG01024896001, GSVIVG01024898001, GSVIVG01024904001, GSVIVG01024905001, GSVIVG01024907001, GSVIVG01024911001, GSVIVG01024916001, GSVIVG01024917001, GSVIVG01024922001, GSVIVG01024930001, GSVIVG01024932001, GSVIVG01024935001,
GSVIVG01024936001, GSVIVG01024937001, GSVIVG01024941001, GSVIVG01024945001, GSVIVG01024946001, GSVIVG01024950001, GSVIVG01024951001, GSVIVG01024956001, GSVIVG01024958001, GSVIVG01024967001, GSVIVG01024972001, GSVIVG01024976001, GSVIVG01024983001, GSVIVG01024985001, GSVIVG01024996001, GSVIVG01025002001, GSVIVG01025003001, GSVIVG01025006001, GSVIVG01025013001, GSVIVG01025017001, GSVIVG01025021001, GSVIVG01025023001, GSVIVG01025029001, GSVIVG01025033001, GSVIVG01025039001,
GSVIVG01025040001, GSVIVG01025041001, GSVIVG01025049001, GSVIVG01025050001, GSVIVG01025051001, GSVIVG01025056001, GSVIVG01025063001, GSVIVG01025064001, GSVIVG01025065001, GSVIVG01025071001, GSVIVG01025073001, GSVIVG01025074001, GSVIVG01025075001, GSVIVG01025079001, GSVIVG01025081001, GSVIVG01025082001, GSVIVG01025085001, GSVIVG01025087001, GSVIVG01025091001, GSVIVG01025099001, GSVIVG01025100001, GSVIVG01025102001, GSVIVG01025103001, GSVIVG01025105001, GSVIVG01025110001,
GSVIVG01025113001, GSVIVG01025119001, GSVIVG01025123001, GSVIVG01025126001, GSVIVG01025128001, GSVIVG01025129001, GSVIVG01025135001, GSVIVG01025139001, GSVIVG01025148001, GSVIVG01025159001, GSVIVG01025166001, GSVIVG01025172001, GSVIVG01025174001, GSVIVG01025178001, GSVIVG01025179001, GSVIVG01025180001, GSVIVG01025184001, GSVIVG01025191001, GSVIVG01025192001, GSVIVG01025193001, GSVIVG01025197001, GSVIVG01025201001, GSVIVG01025203001, GSVIVG01025206001, GSVIVG01025209001,
GSVIVG01025212001, GSVIVG01025213001, GSVIVG01025215001, GSVIVG01025221001, GSVIVG01025230001, GSVIVG01025232001, GSVIVG01025246001, GSVIVG01025269001, GSVIVG01025270001, GSVIVG01025273001, GSVIVG01025276001, GSVIVG01025280001, GSVIVG01025284001, GSVIVG01025290001, GSVIVG01025291001, GSVIVG01025295001, GSVIVG01025301001, GSVIVG01025303001, GSVIVG01025307001, GSVIVG01025311001, GSVIVG01025314001, GSVIVG01025317001, GSVIVG01025319001, GSVIVG01025328001, GSVIVG01025331001,
GSVIVG01025341001, GSVIVG01025347001, GSVIVG01025348001, GSVIVG01025353001, GSVIVG01025355001, GSVIVG01025360001, GSVIVG01025363001, GSVIVG01025364001, GSVIVG01025376001, GSVIVG01025386001, GSVIVG01025404001, GSVIVG01025415001, GSVIVG01025424001, GSVIVG01025429001, GSVIVG01025432001, GSVIVG01025437001, GSVIVG01025438001, GSVIVG01025441001, GSVIVG01025452001, GSVIVG01025457001, GSVIVG01025460001, GSVIVG01025461001, GSVIVG01025462001, GSVIVG01025463001, GSVIVG01025466001,
GSVIVG01025471001, GSVIVG01025477001, GSVIVG01025478001, GSVIVG01025488001, GSVIVG01025491001, GSVIVG01025493001, GSVIVG01025494001, GSVIVG01025497001, GSVIVG01025500001, GSVIVG01025502001, GSVIVG01025504001, GSVIVG01025505001, GSVIVG01025509001, GSVIVG01025512001, GSVIVG01025514001, GSVIVG01025515001, GSVIVG01025518001, GSVIVG01025524001, GSVIVG01025536001, GSVIVG01025539001, GSVIVG01025541001, GSVIVG01025547001, GSVIVG01025548001, GSVIVG01025557001, GSVIVG01025560001,
GSVIVG01025561001, GSVIVG01025562001, GSVIVG01025565001, GSVIVG01025569001, GSVIVG01025570001, GSVIVG01025572001, GSVIVG01025576001, GSVIVG01025586001, GSVIVG01025590001, GSVIVG01025591001, GSVIVG01025597001, GSVIVG01025598001, GSVIVG01025599001, GSVIVG01025600001, GSVIVG01025601001, GSVIVG01025602001, GSVIVG01025604001, GSVIVG01025606001, GSVIVG01025611001, GSVIVG01025612001, GSVIVG01025614001, GSVIVG01025619001, GSVIVG01025624001, GSVIVG01025625001, GSVIVG01025640001,
GSVIVG01025649001, GSVIVG01025651001, GSVIVG01025658001, GSVIVG01025659001, GSVIVG01025671001, GSVIVG01025672001, GSVIVG01025691001, GSVIVG01025693001, GSVIVG01025697001, GSVIVG01025700001, GSVIVG01025702001, GSVIVG01025703001, GSVIVG01025708001, GSVIVG01025709001, GSVIVG01025719001, GSVIVG01025724001, GSVIVG01025728001, GSVIVG01025730001, GSVIVG01025733001, GSVIVG01025748001, GSVIVG01025749001, GSVIVG01025756001, GSVIVG01025760001, GSVIVG01025763001, GSVIVG01025772001,
GSVIVG01025776001, GSVIVG01025779001, GSVIVG01025781001, GSVIVG01025784001, GSVIVG01025785001, GSVIVG01025786001, GSVIVG01025788001, GSVIVG01025792001, GSVIVG01025793001, GSVIVG01025804001, GSVIVG01025807001, GSVIVG01025809001, GSVIVG01025815001, GSVIVG01025822001, GSVIVG01025823001, GSVIVG01025825001, GSVIVG01025840001, GSVIVG01025842001, GSVIVG01025843001, GSVIVG01025847001, GSVIVG01025851001, GSVIVG01025852001, GSVIVG01025854001, GSVIVG01025856001, GSVIVG01025857001,
GSVIVG01025866001, GSVIVG01025868001, GSVIVG01025872001, GSVIVG01025885001, GSVIVG01025900001, GSVIVG01025906001, GSVIVG01025929001, GSVIVG01025931001, GSVIVG01025941001, GSVIVG01025945001, GSVIVG01025999001, GSVIVG01026014001, GSVIVG01026024001, GSVIVG01026027001, GSVIVG01026043001, GSVIVG01026049001, GSVIVG01026054001, GSVIVG01026070001, GSVIVG01026072001, GSVIVG01026077001, GSVIVG01026078001, GSVIVG01026097001, GSVIVG01026116001, GSVIVG01026127001, GSVIVG01026133001,
GSVIVG01026142001, GSVIVG01026145001, GSVIVG01026162001, GSVIVG01026187001, GSVIVG01026196001, GSVIVG01026207001, GSVIVG01026227001, GSVIVG01026244001, GSVIVG01026248001, GSVIVG01026257001, GSVIVG01026258001, GSVIVG01026261001, GSVIVG01026264001, GSVIVG01026270001, GSVIVG01026278001, GSVIVG01026283001, GSVIVG01026284001, GSVIVG01026304001, GSVIVG01026328001, GSVIVG01026341001, GSVIVG01026352001, GSVIVG01026354001, GSVIVG01026359001, GSVIVG01026370001, GSVIVG01026373001,
GSVIVG01026405001, GSVIVG01026406001, GSVIVG01026409001, GSVIVG01026414001, GSVIVG01026420001, GSVIVG01026434001, GSVIVG01026444001, GSVIVG01026448001, GSVIVG01026449001, GSVIVG01026451001, GSVIVG01026455001, GSVIVG01026462001, GSVIVG01026468001, GSVIVG01026470001, GSVIVG01026473001, GSVIVG01026477001, GSVIVG01026481001, GSVIVG01026482001, GSVIVG01026484001, GSVIVG01026486001, GSVIVG01026489001, GSVIVG01026490001, GSVIVG01026491001, GSVIVG01026498001, GSVIVG01026499001,
GSVIVG01026501001, GSVIVG01026510001, GSVIVG01026520001, GSVIVG01026525001, GSVIVG01026542001, GSVIVG01026545001, GSVIVG01026577001, GSVIVG01026580001, GSVIVG01026582001, GSVIVG01026587001, GSVIVG01026589001, GSVIVG01026602001, GSVIVG01026605001, GSVIVG01026607001, GSVIVG01026611001, GSVIVG01026621001, GSVIVG01026626001, GSVIVG01026631001, GSVIVG01026639001, GSVIVG01026642001, GSVIVG01026650001, GSVIVG01026654001, GSVIVG01026668001, GSVIVG01026670001, GSVIVG01026693001,
GSVIVG01026700001, GSVIVG01026703001, GSVIVG01026708001, GSVIVG01026719001, GSVIVG01026725001, GSVIVG01026738001, GSVIVG01026739001, GSVIVG01026758001, GSVIVG01026770001, GSVIVG01026803001, GSVIVG01026824001, GSVIVG01026827001, GSVIVG01026838001, GSVIVG01026839001, GSVIVG01026847001, GSVIVG01026866001, GSVIVG01026868001, GSVIVG01026875001, GSVIVG01026877001, GSVIVG01026883001, GSVIVG01026884001, GSVIVG01026885001, GSVIVG01026886001, GSVIVG01026887001, GSVIVG01026893001,
GSVIVG01026905001, GSVIVG01026922001, GSVIVG01026923001, GSVIVG01026927001, GSVIVG01026936001, GSVIVG01026940001, GSVIVG01026944001, GSVIVG01026947001, GSVIVG01026959001, GSVIVG01026960001, GSVIVG01026963001, GSVIVG01026966001, GSVIVG01026968001, GSVIVG01026975001, GSVIVG01026981001, GSVIVG01026991001, GSVIVG01026995001, GSVIVG01026998001, GSVIVG01026999001, GSVIVG01027000001, GSVIVG01027003001, GSVIVG01027038001, GSVIVG01027046001, GSVIVG01027053001, GSVIVG01027058001,
GSVIVG01027069001, GSVIVG01027082001, GSVIVG01027100001, GSVIVG01027116001, GSVIVG01027125001, GSVIVG01027129001, GSVIVG01027149001, GSVIVG01027150001, GSVIVG01027157001, GSVIVG01027160001, GSVIVG01027164001, GSVIVG01027166001, GSVIVG01027176001, GSVIVG01027177001, GSVIVG01027179001, GSVIVG01027182001, GSVIVG01027183001, GSVIVG01027184001, GSVIVG01027189001, GSVIVG01027197001, GSVIVG01027212001, GSVIVG01027214001, GSVIVG01027215001, GSVIVG01027217001, GSVIVG01027222001,
GSVIVG01027229001, GSVIVG01027243001, GSVIVG01027246001, GSVIVG01027252001, GSVIVG01027276001, GSVIVG01027285001, GSVIVG01027296001, GSVIVG01027304001, GSVIVG01027345001, GSVIVG01027355001, GSVIVG01027356001, GSVIVG01027368001, GSVIVG01027391001, GSVIVG01027394001, GSVIVG01027397001, GSVIVG01027402001, GSVIVG01027409001, GSVIVG01027425001, GSVIVG01027429001, GSVIVG01027432001, GSVIVG01027434001, GSVIVG01027436001, GSVIVG01027440001, GSVIVG01027441001, GSVIVG01027456001,
GSVIVG01027458001, GSVIVG01027459001, GSVIVG01027462001, GSVIVG01027463001, GSVIVG01027473001, GSVIVG01027480001, GSVIVG01027484001, GSVIVG01027486001, GSVIVG01027487001, GSVIVG01027494001, GSVIVG01027497001, GSVIVG01027502001, GSVIVG01027504001, GSVIVG01027506001, GSVIVG01027508001, GSVIVG01027513001, GSVIVG01027519001, GSVIVG01027526001, GSVIVG01027527001, GSVIVG01027528001, GSVIVG01027535001, GSVIVG01027539001, GSVIVG01027546001, GSVIVG01027547001, GSVIVG01027552001,
GSVIVG01027559001, GSVIVG01027564001, GSVIVG01027574001, GSVIVG01027575001, GSVIVG01027577001, GSVIVG01027582001, GSVIVG01027587001, GSVIVG01027600001, GSVIVG01027601001, GSVIVG01027603001, GSVIVG01027604001, GSVIVG01027619001, GSVIVG01027620001, GSVIVG01027625001, GSVIVG01027626001, GSVIVG01027627001, GSVIVG01027629001, GSVIVG01027631001, GSVIVG01027637001, GSVIVG01027645001, GSVIVG01027646001, GSVIVG01027648001, GSVIVG01027652001, GSVIVG01027657001, GSVIVG01027665001,
GSVIVG01027680001, GSVIVG01027686001, GSVIVG01027710001, GSVIVG01027715001, GSVIVG01027717001, GSVIVG01027718001, GSVIVG01027720001, GSVIVG01027723001, GSVIVG01027725001, GSVIVG01027726001, GSVIVG01027729001, GSVIVG01027742001, GSVIVG01027751001, GSVIVG01027761001, GSVIVG01027765001, GSVIVG01027770001, GSVIVG01027771001, GSVIVG01027776001, GSVIVG01027796001, GSVIVG01027800001, GSVIVG01027808001, GSVIVG01027811001, GSVIVG01027813001, GSVIVG01027820001, GSVIVG01027822001,
GSVIVG01027827001, GSVIVG01027829001, GSVIVG01027832001, GSVIVG01027840001, GSVIVG01027854001, GSVIVG01027855001, GSVIVG01027857001, GSVIVG01027862001, GSVIVG01027878001, GSVIVG01027882001, GSVIVG01027886001, GSVIVG01027890001, GSVIVG01027898001, GSVIVG01027903001, GSVIVG01027909001, GSVIVG01027912001, GSVIVG01027917001, GSVIVG01027919001, GSVIVG01027920001, GSVIVG01027921001, GSVIVG01027931001, GSVIVG01027941001, GSVIVG01027942001, GSVIVG01027944001, GSVIVG01027949001,
GSVIVG01027958001, GSVIVG01027966001, GSVIVG01027973001, GSVIVG01027982001, GSVIVG01027984001, GSVIVG01027987001, GSVIVG01027990001, GSVIVG01028011001, GSVIVG01028014001, GSVIVG01028017001, GSVIVG01028020001, GSVIVG01028021001, GSVIVG01028024001, GSVIVG01028029001, GSVIVG01028033001, GSVIVG01028035001, GSVIVG01028036001, GSVIVG01028046001, GSVIVG01028049001, GSVIVG01028050001, GSVIVG01028051001, GSVIVG01028052001, GSVIVG01028053001, GSVIVG01028060001, GSVIVG01028062001,
GSVIVG01028071001, GSVIVG01028074001, GSVIVG01028094001, GSVIVG01028099001, GSVIVG01028110001, GSVIVG01028112001, GSVIVG01028118001, GSVIVG01028121001, GSVIVG01028126001, GSVIVG01028129001, GSVIVG01028133001, GSVIVG01028140001, GSVIVG01028153001, GSVIVG01028201001, GSVIVG01028202001, GSVIVG01028208001, GSVIVG01028213001, GSVIVG01028222001, GSVIVG01028230001, GSVIVG01028231001, GSVIVG01028232001, GSVIVG01028235001, GSVIVG01028238001, GSVIVG01028241001, GSVIVG01028242001,
GSVIVG01028246001, GSVIVG01028249001, GSVIVG01028251001, GSVIVG01028252001, GSVIVG01028265001, GSVIVG01028266001, GSVIVG01028267001, GSVIVG01028271001, GSVIVG01028287001, GSVIVG01028288001, GSVIVG01028295001, GSVIVG01028300001, GSVIVG01028304001, GSVIVG01028306001, GSVIVG01028311001, GSVIVG01028314001, GSVIVG01028321001, GSVIVG01028326001, GSVIVG01028330001, GSVIVG01028332001, GSVIVG01028342001, GSVIVG01028350001, GSVIVG01028371001, GSVIVG01028386001, GSVIVG01028390001,
GSVIVG01028392001, GSVIVG01028396001, GSVIVG01028398001, GSVIVG01028400001, GSVIVG01028402001, GSVIVG01028407001, GSVIVG01028412001, GSVIVG01028421001, GSVIVG01028424001, GSVIVG01028427001, GSVIVG01028431001, GSVIVG01028432001, GSVIVG01028433001, GSVIVG01028438001, GSVIVG01028440001, GSVIVG01028455001, GSVIVG01028471001, GSVIVG01028481001, GSVIVG01028491001, GSVIVG01028519001, GSVIVG01028520001, GSVIVG01028540001, GSVIVG01028543001, GSVIVG01028547001, GSVIVG01028548001,
GSVIVG01028586001, GSVIVG01028588001, GSVIVG01028589001, GSVIVG01028594001, GSVIVG01028595001, GSVIVG01028598001, GSVIVG01028599001, GSVIVG01028610001, GSVIVG01028612001, GSVIVG01028623001, GSVIVG01028632001, GSVIVG01028644001, GSVIVG01028654001, GSVIVG01028661001, GSVIVG01028664001, GSVIVG01028665001, GSVIVG01028673001, GSVIVG01028677001, GSVIVG01028685001, GSVIVG01028689001, GSVIVG01028700001, GSVIVG01028702001, GSVIVG01028716001, GSVIVG01028718001, GSVIVG01028719001,
GSVIVG01028720001, GSVIVG01028724001, GSVIVG01028729001, GSVIVG01028741001, GSVIVG01028743001, GSVIVG01028746001, GSVIVG01028749001, GSVIVG01028755001, GSVIVG01028766001, GSVIVG01028773001, GSVIVG01028787001, GSVIVG01028791001, GSVIVG01028799001, GSVIVG01028814001, GSVIVG01028819001, GSVIVG01028823001, GSVIVG01028828001, GSVIVG01028837001, GSVIVG01028856001, GSVIVG01028864001, GSVIVG01028866001, GSVIVG01028877001, GSVIVG01028882001, GSVIVG01028885001, GSVIVG01028887001,
GSVIVG01028889001, GSVIVG01028896001, GSVIVG01028900001, GSVIVG01028906001, GSVIVG01028918001, GSVIVG01028919001, GSVIVG01028930001, GSVIVG01028934001, GSVIVG01028962001, GSVIVG01028972001, GSVIVG01028979001, GSVIVG01028981001, GSVIVG01028984001, GSVIVG01028987001, GSVIVG01028991001, GSVIVG01029001001, GSVIVG01029032001, GSVIVG01029033001, GSVIVG01029035001, GSVIVG01029036001, GSVIVG01029044001, GSVIVG01029053001, GSVIVG01029054001, GSVIVG01029057001, GSVIVG01029087001,
GSVIVG01029112001, GSVIVG01029113001, GSVIVG01029145001, GSVIVG01029147001, GSVIVG01029149001, GSVIVG01029151001, GSVIVG01029157001, GSVIVG01029160001, GSVIVG01029175001, GSVIVG01029206001, GSVIVG01029213001, GSVIVG01029215001, GSVIVG01029219001, GSVIVG01029224001, GSVIVG01029237001, GSVIVG01029239001, GSVIVG01029241001, GSVIVG01029243001, GSVIVG01029248001, GSVIVG01029250001, GSVIVG01029254001, GSVIVG01029257001, GSVIVG01029262001, GSVIVG01029266001, GSVIVG01029271001,
GSVIVG01029273001, GSVIVG01029274001, GSVIVG01029277001, GSVIVG01029286001, GSVIVG01029292001, GSVIVG01029293001, GSVIVG01029294001, GSVIVG01029301001, GSVIVG01029303001, GSVIVG01029304001, GSVIVG01029311001, GSVIVG01029317001, GSVIVG01029319001, GSVIVG01029336001, GSVIVG01029340001, GSVIVG01029341001, GSVIVG01029382001, GSVIVG01029392001, GSVIVG01029396001, GSVIVG01029407001, GSVIVG01029429001, GSVIVG01029447001, GSVIVG01029460001, GSVIVG01029485001, GSVIVG01029518001,
GSVIVG01029519001, GSVIVG01029531001, GSVIVG01029532001, GSVIVG01029540001, GSVIVG01029543001, GSVIVG01029547001, GSVIVG01029548001, GSVIVG01029553001, GSVIVG01029556001, GSVIVG01029563001, GSVIVG01029568001, GSVIVG01029570001, GSVIVG01029582001, GSVIVG01029591001, GSVIVG01029596001, GSVIVG01029597001, GSVIVG01029619001, GSVIVG01029623001, GSVIVG01029688001, GSVIVG01029689001, GSVIVG01029690001, GSVIVG01029699001, GSVIVG01029701001, GSVIVG01029706001, GSVIVG01029708001,
GSVIVG01029709001, GSVIVG01029722001, GSVIVG01029730001, GSVIVG01029746001, GSVIVG01029767001, GSVIVG01029775001, GSVIVG01029794001, GSVIVG01029798001, GSVIVG01029816001, GSVIVG01029817001, GSVIVG01029826001, GSVIVG01029827001, GSVIVG01029838001, GSVIVG01029848001, GSVIVG01029849001, GSVIVG01029859001, GSVIVG01029861001, GSVIVG01029873001, GSVIVG01029874001, GSVIVG01029878001, GSVIVG01029882001, GSVIVG01029902001, GSVIVG01029904001, GSVIVG01029905001, GSVIVG01029930001
